MapMan bin: RNA processing > RNA modification > mRNA methylation > adenosine N6-methylation > E3 ubiquitin ligase (HAKAI)
Species: Coffea canephora
Database: MapMan bin assignment (PLAZA 5.0)
Identifier: 16.5.8.1.2
Parent bin: RNA processing > RNA modification > mRNA methylation > adenosine N6-methylation

Genes assigned to this bin (1):
- Cc06_g01760
